# Glyoxylate and dicarboxylate metabolism - Delphinapterus leucas (beluga whale)
KEGG pathway dle00630
Organism: Delphinapterus leucas (beluga whale) (Eukaryotes > Animals > Mammals > Artiodactyla)
Derived from the reference map by orthology, which does not show that the pathway is active here.
Class: Metabolism > Carbohydrate metabolism

[Propanoyl-CoA metabolism, propanoyl-CoA => succinyl-CoA (module M00741, complete in this genome)]
(1) Propanoyl-CoA => (S)-Methylmalonyl-CoA. ATP + Propanoyl-CoA + HCO3- <=> ADP + Orthophosphate + (S)-Methylmalonyl-CoA (R01859, EC 6.4.1.3). Catalysed by propionyl-CoA carboxylase alpha subunit: PCCA (111176422); propionyl-CoA carboxylase beta subunit: PCCB (111179214).
(2) (S)-Methylmalonyl-CoA => (R)-Methylmalonyl-CoA. (R)-Methylmalonyl-CoA <=> (S)-Methylmalonyl-CoA (R02765, EC 5.1.99.1). Catalysed by methylmalonyl-CoA/ethylmalonyl-CoA epimerase: MCEE (111164698).
(3) (R)-Methylmalonyl-CoA <=> Succinyl-CoA (R00833, EC 5.4.99.2). Catalysed by methylmalonyl-CoA mutase: MMUT (111178899).

[Photorespiration (module M00532, partly present)]
(1) D-Ribulose 1,5-bisphosphate => 2-Phosphoglycolate + 3-Phospho-D-glycerate. Reaction R03140. No gene is listed for this step.
(2) 2-Phosphoglycolate => Glycolate. 2-Phosphoglycolate + H2O <=> Glycolate + Orthophosphate (R01334, EC 3.1.3.18). Catalysed by phosphoglycolate phosphatase: PGP (111185184).
(3) Glycolate + Oxygen <=> Glyoxylate + Hydrogen peroxide (R00475, EC 1.1.3.15). Catalysed by (S)-2-hydroxy-acid oxidase: HAO1 (111165630), HAO2 (111179964).
(4) Hydrogen peroxide => Oxygen. 2 Hydrogen peroxide <=> Oxygen + 2 H2O (R00009, EC 1.11.1.6). Catalysed by catalase: CAT (111179785).
(5) From the product of step 3: Glyoxylate + L-Glutamate => 2-Oxoglutarate + Glycine. Glycine + 2-Oxoglutarate <=> Glyoxylate + L-Glutamate (R00372, EC 2.6.1.44). Catalysed by alanine-glyoxylate transaminase / (R)-3-amino-2-methylpropionate-pyruvate transaminase: AGXT2 (111187642); alanine-glyoxylate transaminase / serine-glyoxylate transaminase / serine-pyruvate transaminase: AGXT (111172005).
* Alternative to step 5: Glyoxylate => Glycine. L-Alanine + Glyoxylate <=> Pyruvate + Glycine (R00369, EC 2.6.1.44). Catalysed by alanine-glyoxylate transaminase / (R)-3-amino-2-methylpropionate-pyruvate transaminase: AGXT2; alanine-glyoxylate transaminase / serine-glyoxylate transaminase / serine-pyruvate transaminase: AGXT.
(6) Glycine => L-Serine. 5,10-Methylenetetrahydrofolate + Glycine + H2O <=> Tetrahydrofolate + L-Serine (R00945, EC 2.1.2.1). Catalysed by glycine hydroxymethyltransferase: SHMT1 (111167765), SHMT2 (111173847).
(7) L-Serine + Glyoxylate <=> Hydroxypyruvate + Glycine (R00588, EC 2.6.1.45). Catalysed by alanine-glyoxylate transaminase / serine-glyoxylate transaminase / serine-pyruvate transaminase: AGXT.
(8) Hydroxypyruvate => D-Glycerate. D-Glycerate + NAD+ <=> Hydroxypyruvate + NADH + H+ (R01388, EC 1.1.1.81). Catalysed by glyoxylate/hydroxypyruvate reductase: GRHPR (111187951). Alternatively: D-Glycerate + NADP+ <=> Hydroxypyruvate + NADPH + H+ (R01392, EC 1.1.1.79, 1.1.1.81). Catalysed by glyoxylate/hydroxypyruvate reductase: GRHPR.
(9) D-Glycerate => 3-Phospho-D-glycerate. Reaction R01514. No gene is listed for this step.
(10) From the product of step 7: Glycine => Ammonia. Glycine + Tetrahydrofolate + NAD+ <=> 5,10-Methylenetetrahydrofolate + Ammonia + CO2 + NADH + H+ (R01221, EC 1.4.1.27). Catalysed by glycine cleavage system P protein (glycine dehydrogenase): GLDC (111174662); dihydrolipoyl dehydrogenase: DLD (111184473); glycine cleavage system T protein (aminomethyltransferase): AMT (111174394); glycine cleavage system H protein: 111166946, 111172699, 111179061, GCSH (111179469).

[Glyoxylate cycle (module M00012, partly present)]
(1) Acetyl-CoA + Oxaloacetate <=> Citrate. Citrate + CoA <=> Acetyl-CoA + H2O + Oxaloacetate (R00351, EC 2.3.3.1). Catalysed by citrate synthase: CS (111173872).
(2) Citrate <=> cis-Aconitate. Citrate <=> cis-Aconitate + H2O (R01325, EC 4.2.1.3). Catalysed by aconitate hydratase: ACO1 (111163192), ACO2 (111186333).
(3) cis-Aconitate <=> Isocitrate. Isocitrate <=> cis-Aconitate + H2O (R01900, EC 4.2.1.3). Catalysed by aconitate hydratase: ACO1, ACO2.
(4) Isocitrate => Glyoxylate. Reaction R00479. No gene is listed for this step.
(5) Acetyl-CoA + Glyoxylate => (S)-Malate. Reaction R00472 or R00473 then R10612. No gene is listed for this step.
(6) (S)-Malate <=> Oxaloacetate. (S)-Malate + NAD+ <=> Oxaloacetate + NADH + H+ (R00342, EC 1.1.1.37). Catalysed by malate dehydrogenase: MDH1 (111186590); malate dehydrogenase: MDH2 (111182024).

[Further reactions]
* Acetyl-CoA => Acetoacetyl-CoA. 2 Acetyl-CoA <=> CoA + Acetoacetyl-CoA (R00238, EC 2.3.1.9). Catalysed by acetyl-CoA C-acetyltransferase: ACAT2 (111167584), ACAT1 (111168074).
* (2S)-Ethylmalonyl-CoA <=> (2R)-Ethylmalonyl-CoA (R09979, EC 5.1.99.1). Catalysed by methylmalonyl-CoA/ethylmalonyl-CoA epimerase: MCEE.
* Glycolate <=> Glyoxylate. Glycolate + NADP+ <=> Glyoxylate + NADPH + H+ (R00465, EC 1.1.1.79). Catalysed by glyoxylate/hydroxypyruvate reductase: GRHPR.
* L-Glutamate => L-Glutamine. ATP + L-Glutamate + Ammonia <=> ADP + Orthophosphate + L-Glutamine (R00253, EC 6.3.1.2). Catalysed by glutamine synthetase: GLUL (111165660).
* Hydroxypyruvate <=> 2-Hydroxy-3-oxopropanoate (R01394, EC 5.3.1.22). Catalysed by hydroxypyruvate isomerase: HYI (111175703).
* D-Glycerate => 2-Phospho-D-glycerate. D-Glycerate + ATP <=> 2-Phospho-D-glycerate + ADP (R08572, EC 2.7.1.165). Catalysed by glycerate 2-kinase: GLYCTK (111174314).
* Acetate => Acetyl-CoA. ATP + Acetate + CoA <=> AMP + Diphosphate + Acetyl-CoA (R00235, EC 6.2.1.1). Catalysed by acetyl-CoA synthetase: ACSS2 (111184245), ACSS1 (111185034).
* 4-Hydroxy-2-oxoglutarate <=> Pyruvate + Glyoxylate (R00470, EC 4.1.3.16). Catalysed by 4-hydroxy-2-oxoglutarate aldolase: HOGA1 (111172427).
* N-Formylderivatives => Formate. L-Formylkynurenine + H2O <=> Formate + L-Kynurenine (R01959, EC 3.5.1.9). Catalysed by arylformamidase: AFMID (111182762).

[Modules complete in this genome]
* Propanoyl-CoA metabolism, propanoyl-CoA => succinyl-CoA (M00741)
* Glycine cleavage system (M00621)
